Riboflavin metabolism - Candidatus Moranella endobia PCIT
KEGG pathway men00740
Organism: Candidatus Moranella endobia PCIT (Prokaryotes > Bacteria > Enterobacteria > Moranella)
Genes are placed on KEGG's reference pathway by orthology. The organism may not use every step.
Only part of this genome's gene assignments is listed here.
Class: Metabolism > Metabolism of cofactors and vitamins

[Reactions]
  5-Amino-6-(1-D-ribitylamino)uracil + L-3,4-Dihydroxybutan-2-one 4-phosphate => 6,7-Dimethyl-8-(D-ribityl)lumazine. 5-Amino-6-(1-D-ribitylamino)uracil + L-3,4-Dihydroxybutan-2-one 4-phosphate <=> 6,7-Dimethyl-8-(D-ribityl)lumazine + 2 H2O + Orthophosphate (R04457, EC 2.5.1.78). Catalysed by 6,7-dimethyl-8-ribityllumazine synthase: ribC (MEPCIT_145).
  6,7-Dimethyl-8-(D-ribityl)lumazine => Riboflavin. 2 6,7-Dimethyl-8-(D-ribityl)lumazine <=> Riboflavin + 5-Amino-6-(1-D-ribitylamino)uracil (R00066, EC 2.5.1.9). Catalysed by riboflavin synthase: ribE (MEPCIT_108).
